One subsystem of EMBL GEMs Chlamydia avium 10DC88, a genome-scale metabolic model of Chlamydia avium 10DC88: 9 reactions and 7 genes.
The model file names no subsystems; reactions are grouped by the subsystem or pathway that their identifiers have in BiGG, VMH, KEGG or MetaCyc, so a group may be only a fragment of its pathway.

1. Alanyl aminopeptidase (cys-gly), EC 3.4.13.18
   Cys-Gly + H2O => L-Cysteine + Glycine  (cytosol)
   Genes: WP_038500238.1

2. Cysteine desulfurase
   L-Cysteine => L-Alanine + Sulfur  (cytosol)
   Genes: WP_020359146.1

3. Sulfate adenyltransferase, EC 2.7.7.4
   ATP + GTP + H2O + Sulfate => Adenosine 5'-phosphosulfate + GDP + Phosphate + Diphosphate  (cytosol)
   Genes: WP_038501294.1

4. Adenylyl-sulfate kinase, EC 2.7.1.25
   Adenosine 5'-phosphosulfate + ATP => ADP + H+ + 3'-Phosphoadenylyl sulfate  (cytosol)

5. Phosphoadenylyl-sulfate reductase (thioredoxin), EC 1.8.4.8
   3'-Phosphoadenylyl sulfate + Reduced thioredoxin => 2 H+ + Adenosine 3',5'-bisphosphate + Sulfite + Oxidized thioredoxin  (cytosol)
   Genes: WP_020359184.1

6. 3',5'-bisphosphate nucleotidase, EC 3.1.3.7
   H2O + Adenosine 3',5'-bisphosphate => AMP + Phosphate  (cytosol)
   Genes: WP_020356532.1

7. Sulfite reductase  NADPH2, EC 1.8.1.2
   5 H+ + 3 NADPH + Sulfite => 3 H2O + Hydrogen sulfide + 3 NADP+  (cytosol)
   Genes: WP_038499965.1

8. Serine O-acetyltransferase, EC 2.3.1.30
   Acetyl-CoA + L-Serine <=> O-Acetyl-L-serine + CoA  (cytosol)

9. O-acetyl-L-serine sulfhydrylase, EC 2.5.1.47
   O-Acetyl-L-serine + Thiosulfate => Acetate + S-Sulfo-L-cysteine  (cytosol)
   Genes: WP_038501061.1

Subsystem: Cysteine Metabolism